Isopentenyl diphosphate biosynthesis via DXP pathway in Larkinella arboricola

Class: Isoprenoid biosynthesis. Proteins placed by automatic annotation (unreviewed entries).

Sub-pathway: isopentenyl diphosphate from 1-deoxy-D-xylulose 5-phosphate
Step 1 of 6: 1-deoxy-D-xylulose-5-phosphate reductoisomerase (EC 1.1.1.267). Genes: dxr (LX87_02773, A0A327WX36)
  2-C-methyl-D-erythritol 4-phosphate + NADP(+) = 1-deoxy-D-xylulose 5-phosphate + NADPH + H(+) [RHEA:13717]
Step 2 of 6: 2-C-methyl-D-erythritol 4-phosphate cytidylyltransferase (EC 2.7.7.60). Genes: ispD (LX87_03989, A0A327WX73)
  2-C-methyl-D-erythritol 4-phosphate + CTP + H(+) = 4-CDP-2-C-methyl-D-erythritol + diphosphate [RHEA:13429]
Step 3 of 6: 4-(cytidine 5'-diphospho)-2-C-methyl-D-erythritol kinase (EC 2.7.1.148). Genes: ispE (LX87_00174, A0A327X4M8)
  4-CDP-2-C-methyl-D-erythritol + ATP = 4-CDP-2-C-methyl-D-erythritol 2-phosphate + ADP + H(+) [RHEA:18437]
Step 4 of 6: 2-C-methyl-D-erythritol 2,4-cyclodiphosphate synthase (EC 4.6.1.12). Genes: ispF (LX87_03324, A0A327WTY9)
  4-CDP-2-C-methyl-D-erythritol 2-phosphate = 2-C-methyl-D-erythritol 2,4-cyclic diphosphate + CMP [RHEA:23864]
Step 5 of 6: (E)-4-hydroxy-3-methylbut-2-enyl-diphosphate synthase (flavodoxin) (EC 1.17.7.3); (E)-4-hydroxy-3-methylbut-2-enyl-diphosphate synthase (ferredoxin) (EC 1.17.7.1). Genes: ispG (LX87_02134, A0A327X2I5)
  (2E)-4-hydroxy-3-methylbut-2-enyl diphosphate + oxidized [flavodoxin] + H2O + 2 H(+) = 2-C-methyl-D-erythritol 2,4-cyclic diphosphate + reduced [flavodoxin] [RHEA:43604]
  (2E)-4-hydroxy-3-methylbut-2-enyl diphosphate + 2 oxidized [2Fe-2S]-[ferredoxin] + H2O = 2-C-methyl-D-erythritol 2,4-cyclic diphosphate + 2 reduced [2Fe-2S]-[ferredoxin] + H(+) [RHEA:26119]
